Organism: Candidatus Filomicrobium marinum. Proteins placed by automatic annotation (unreviewed entries).

Member: glucosamine-1-phosphate N-acetyltransferase (EC 2.3.1.157); UDP-N-acetylglucosamine diphosphorylase (EC 2.7.7.23). Genes: glmU (YBN1229_v1_3254, A0A0D6JIQ5)
  alpha-D-glucosamine 1-phosphate + acetyl-CoA = N-acetyl-alpha-D-glucosamine 1-phosphate + CoA + H(+) [RHEA:13725]
  N-acetyl-alpha-D-glucosamine 1-phosphate + UTP + H(+) = UDP-N-acetyl-alpha-D-glucosamine + diphosphate [RHEA:13509]
Member: UDP-3-O-(3-hydroxymyristoyl)glucosamine N-acyltransferase (EC 2.3.1.191). Genes: lpxD (YBN1229_v1_1490, A0A0D6JEB8), lpxD (YBN1229_v1_2945, A0A0D6JII7)
  a UDP-3-O-[(3R)-3-hydroxyacyl]-alpha-D-glucosamine + a (3R)-hydroxyacyl-[ACP] = a UDP-2-N,3-O-bis[(3R)-3-hydroxyacyl]-alpha-D-glucosamine + holo-[ACP] + H(+) [RHEA:53836]
Member: lipid-A-disaccharide synthase (EC 2.4.1.182). Genes: lpxB (YBN1229_v1_2949, A0A0D6JHX1)
  a lipid X + a UDP-2-N,3-O-bis[(3R)-3-hydroxyacyl]-alpha-D-glucosamine = a lipid A disaccharide + UDP + H(+) [RHEA:67828]

Pathway: LPS lipid A biosynthesis (bacterial outer membrane biogenesis) in Candidatus Filomicrobium marinum.
